MapMan bin: Redox homeostasis > ascorbate-based redox regulation > ascorbate metabolism > L-galactose biosynthesis pathway > GDP-D-mannose-epimerase (GME)
Species: Lupinus albus
Database: MapMan bin assignment (PLAZA 5.0)
Identifier: 10.5.6.1.4
Parent bin: Redox homeostasis > ascorbate-based redox regulation > ascorbate metabolism > L-galactose biosynthesis pathway

Genes assigned to this bin (2):
- Lalb_Chr02g0148811
- Lalb_Chr21g0310971
